UDP-N-acetyl-alpha-D-glucosamine biosynthesis in Desulfurobacterium atlanticum

Class: Nucleotide-sugar biosynthesis. Proteins placed by automatic annotation (unreviewed entries).

Sub-pathway: UDP-N-acetyl-alpha-D-glucosamine from N-acetyl-alpha-D-glucosamine 1-phosphate
Step 1 of 1: UDP-N-acetylglucosamine diphosphorylase (EC 2.7.7.23); glucosamine-1-phosphate N-acetyltransferase (EC 2.3.1.157). Genes: glmU (SAMN06265340_1056, A0A238YUL7)
  N-acetyl-alpha-D-glucosamine 1-phosphate + UTP + H(+) = UDP-N-acetyl-alpha-D-glucosamine + diphosphate [RHEA:13509]
  alpha-D-glucosamine 1-phosphate + acetyl-CoA = N-acetyl-alpha-D-glucosamine 1-phosphate + CoA + H(+) [RHEA:13725]
